One subsystem of Gut microbiome atlas model msp_0472, a genome-scale metabolic model of unclassified Clostridiales Family XIII. Incertae Sedis (metagenomic species pangenome msp_0472): 8 reactions.
The model file names no subsystems; reactions are grouped by the subsystem or pathway that their identifiers have in BiGG, VMH, KEGG or MetaCyc, so a group may be only a fragment of its pathway.

1. L-Histidine ammonia-lyase, EC 4.3.1.3
   L-Histidine <-> NH3 + Urocanate  (cytosol)

2. N-Formimino-L-glutamate formiminohydrolase, EC 3.5.3.8
   L-Glutamate + Formamide -> H2O + N-Formimino-L-glutamate  (cytosol)

3. 5-Formiminotetrahydrofolate:L-glutamate N-formiminotransferase, EC 2.1.2.5
   L-Glutamate + 5-Formiminotetrahydrofolate <-> Tetrahydrofolate + N-Formimino-L-glutamate  (cytosol)

4. 4-imidazolone-5-propanoate amidohydrolase, EC 3.5.2.7
   H2O + 4-Imidazolone-5-propanoate -> N-Formimino-L-glutamate  (cytosol)

5. 4,5-Dihydro-4-oxo-5-imidazolepropanoate hydro-lyase, EC 4.2.1.49
   4-Imidazolone-5-propanoate -> H2O + Urocanate  (cytosol)

6. L-Histidinol-phosphate phosphohydrolase, EC 3.1.3.15
   H2O + L-histidinol-phosphate -> Phosphate + H+ + L-Histidinol  (cytosol)

7. Phosphoribosyl-ATP pyrophosphohydrolase, EC 3.6.1.31
   H2O + Phosphoribosyl-ATP -> PPi + Phosphoribosyl-AMP  (cytosol)

8. 1-(5-phospho-D-ribosyl)-AMP 1,6-hydrolase, EC 3.5.4.19
   H2O + Phosphoribosyl-AMP <-> phosphoribosylformiminoaicar-phosphate  (cytosol)

Subsystem: Histidine metabolism